# Pentose and glucuronate interconversions - Corynebacterium ulcerans 809
KEGG pathway cuc00040
Organism: Corynebacterium ulcerans 809 (Prokaryotes > Bacteria > Actinomycetota > Corynebacterium)
Derived from the reference map by orthology, which does not show that the pathway is active here.
Class: Metabolism > Carbohydrate metabolism

Reactions
  UDP-glucose <=> UDP-glucuronate. UDP-glucose + H2O + 2 NAD+ <=> UDP-glucuronate + 2 NADH + 2 H+ (R00286, EC 1.1.1.22). Catalysed by UDPglucose 6-dehydrogenase: udgA (CULC809_02008).
  D-Glucose 1-phosphate => UDP-glucose. UTP + D-Glucose 1-phosphate <=> Diphosphate + UDP-glucose (R00289, EC 2.7.7.9). Catalysed by UTP--glucose-1-phosphate uridylyltransferase: galU (CULC809_00711).
  D-Ribulose 5-phosphate <=> D-Xylulose 5-phosphate (R01529, EC 5.1.3.1). Catalysed by ribulose-phosphate 3-epimerase: rpe (CULC809_01219).
